Organism: Pedobacter aquae. Proteins placed by automatic annotation (unreviewed entries).

Member: 3-deoxy-8-phosphooctulonate synthase (EC 2.5.1.55). Genes: kdsA (FYC62_05315, A0A5C0VGJ4)
  D-arabinose 5-phosphate + phosphoenolpyruvate + H2O = 3-deoxy-alpha-D-manno-2-octulosonate-8-phosphate + phosphate [RHEA:14053]

Pathway: lipopolysaccharide biosynthesis (bacterial outer membrane biogenesis) in Pedobacter aquae.
